thiosulfate disproportionation IV (rhodanese)

Organism: Brassica oleracea var. oleracea
Source: Boleracea_oleraceaCyc enzyme list, placed on PMN pathways by enzyme name (computationally predicted pathway/genome database)

Identifier: PWY-5350
Pathway class: Thiosulfate Disproportionation
Evidence in the reference record: experimental

Summary (from the reference record of this pathway):
Cyanide may be produced in plants during a number of biochemical processes including cyanogenic glucoside degradation and ethylene biosynthesis I (plants) (rev in ). Cyanide is quite toxic and plants need mechanisms to protect themselves from this compound. β-cyanoalanine synthases appear to play a primary role in cyanide detoxification in plants (shown in the cyanide degradation pathway), however, other mechansims, such as the thiosulfanate disproportionation depicted in this pathway, may also be part of the cyanide detoxification process. Although the majority of cyanide may be actively metabolised by plants, cyanide may also contribute to the regulation of several plant processes such as ethylene biosynthesis, nitrate assimiliation, and seed germination. Arabidopsis plants have been shown to have thiosulfate sulfurtransferase activity that increases during the 5th and 6th week of the plant growth period [PMID 17408957]. Several sulfurtransferase enzymes have been shown to accept thiosulfate as a substrate in vitro, including ST1 (3-mercaptopyruvate sulfurtransferase), ST2 (3-mercaptopyruvate sulfurtransferase), and ST16 (sulfurtransferase), however, based on their low activity with this substrate, these are not good candidates for participating in this pathway in vivo [PMID 12482606, 10951223]. However, STR18 shows a high degree of activity in vitro [PMID 12482606] and its expression levels are only detectable in 5 and 6 week-old plants, closely matching the rise in thiosulfate sulfurtransferase activity observed in mature plants [PMID 17408957].

Reaction steps:
1. thiosulfate + hydrogen cyanide => 2 H+ + sulfite + thiocyanate (EC 2.8.1.1; THIOSULFATE-SULFURTRANSFERASE-RXN; location: periplasm (sensu Gram-negative Bacteria), cytosol)
   enzyme: thiosulfate sulfurtransferase, encoded by Bo5g021900, Bo6g033020, Bo2g167600, Bo5g021860, Bo2g095120, Bo6g081120, Bo7g065090, Bo6g123700, Bo7g034310

Genes (9): Bo5g021900, Bo6g033020, Bo2g167600, Bo5g021860, Bo2g095120, Bo6g081120, Bo7g065090, Bo6g123700, Bo7g034310
